Organism: Cenchrus purpureus
Source: MapMan bin assignment (PLAZA 5.0)

Genes assigned to this bin (8):
GWHGAORA004356, GWHGAORA004578, GWHGAORA014640, GWHGAORA018992, GWHGAORA034581, GWHGAORA034603, GWHGAORA039433, GWHGAORA051625

MapMan bin: Protein modification > phosphorylation > protein serine/threonine phosphatase superfamily > PPP Fe-Zn-dependent phosphatase families > PPKL-class phosphatase (BSU/BSL)
Identifier: 18.4.25.1.7
Parent bin: Protein modification > phosphorylation > protein serine/threonine phosphatase superfamily > PPP Fe-Zn-dependent phosphatase families
